Organism: Aquimarina algiphila. Proteins placed by automatic annotation (unreviewed entries).

Sub-pathway: alpha-ribazole from 5,6-dimethylbenzimidazole
Step 1 of 2: nicotinate-nucleotide--dimethylbenzimidazole phosphoribosyltransferase (EC 2.4.2.21). Genes: cobT (FOF46_15075, A0A554VIT7)
  5,6-dimethylbenzimidazole + nicotinate beta-D-ribonucleotide = alpha-ribazole 5'-phosphate + nicotinate + H(+) [RHEA:11196]

Pathway: alpha-ribazole biosynthesis (nucleoside biosynthesis) in Aquimarina algiphila.
